# RNA biosynthesis > RNA polymerase II-dependent transcription > MEDIATOR transcription co-activator complex

Organism: Chondrus crispus
Source: MapMan bin assignment (Mercator4 X4, Ensembl Plants 39)

RNA biosynthesis > RNA polymerase II-dependent transcription > MEDIATOR transcription co-activator complex > head module (1):
CHC_T00005539001

RNA biosynthesis > RNA polymerase II-dependent transcription > MEDIATOR transcription co-activator complex > kinase module (2):
CHC_T00008701001 CHC_T00008742001

Identifier: 15.3.6
Parent bin: RNA biosynthesis > RNA polymerase II-dependent transcription
Child terms with annotated genes: RNA biosynthesis > RNA polymerase II-dependent transcription > MEDIATOR transcription co-activator complex > head module (1); RNA biosynthesis > RNA polymerase II-dependent transcription > MEDIATOR transcription co-activator complex > kinase module (2)
